One subsystem of EMBL GEMs Bifidobacterium bohemicum DSM 22767, a genome-scale metabolic model of Bifidobacterium bohemicum DSM 22767: 4 reactions and 1 gene.
The model file names no subsystems; reactions are grouped by the subsystem or pathway that their identifiers have in BiGG, VMH, KEGG or MetaCyc, so a group may be only a fragment of its pathway.

reaction | equation | compartment | EC | gene rule | PMID
Alpha-glucuronidase, de-branching xylan | H2O + Xylan (4 backbone units, 1 glcur side chain) ⇌ D-Glucuronate + Xylotetraose | cytosol | - | - | -
Exo-xylosidase | 3 H2O + Xylotetraose ⇌ 4 D-Xylose | cytosol | - | WP_033521813.1 | -
Exo-xylosidase | 2 H2O + Xylotriose ⇌ 3 D-Xylose | cytosol | - | WP_033521813.1 | -
Exo-xylosidase | H2O + Xylobiose ⇌ 2 D-Xylose | cytosol | - | WP_033521813.1 | -

Subsystem: Xylan Metabolism